Cell wall organisation > lignin > monolignol biosynthesis > cinnamoyl-CoA reductase (CCR)
Phyllostachys edulis, MapMan bin assignment (PLAZA 5.0)

Identifier: 21.6.1.5
Parent bin: Cell wall organisation > lignin > monolignol biosynthesis

Genes assigned to this bin (11):
PH02Gene02696, PH02Gene04803, PH02Gene06795, PH02Gene11141, PH02Gene20528, PH02Gene28903, PH02Gene32193, PH02Gene42850, PH02Gene42960, PH02Gene42984, PH02Gene45555
